7,8-dihydroneopterin triphosphate biosynthesis in Nothobranchius furzeri

Class: Cofactor biosynthesis. Proteins placed by automatic annotation (unreviewed entries).

Sub-pathway: 7,8-dihydroneopterin triphosphate from GTP
Step 1 of 1: GTP cyclohydrolase I (EC 3.5.4.16). Genes: GCH1 (A0A1A8UBS0), gch2 (A0A8C6MD47)
  GTP + H2O = 7,8-dihydroneopterin 3'-triphosphate + formate + H(+) [RHEA:17473]
